A KEGG organism pathway
Organism: Vibrio harveyi (Prokaryotes > Bacteria > other Gammaproteobacteria > Vibrio)
The steps and any description are KEGG's general ones. This genome's genes are matched to them by orthology.

[Reactions]
* L-Asparagine => L-Aspartate. L-Asparagine + H2O <=> L-Aspartate + Ammonia (R00485, EC 3.5.1.1). Catalysed by L-asparaginase: AL538_21790, AL538_04640; L-asparaginase / beta-aspartyl-peptidase: AL538_07940.
* 3-Cyano-L-alanine => gamma-Glutamyl-beta-cyanoalanine. 3-Cyano-L-alanine + L-Glutamate <=> gamma-Glutamyl-beta-cyanoalanine + H2O (R03970, EC 2.3.2.2). Catalysed by gamma-glutamyltranspeptidase / glutathione hydrolase: ggt (AL538_09265).
* 3-Aminopropiononitrile => gamma-Glutamyl-beta-aminopropiononitrile. 3-Aminopropiononitrile + L-Glutamate <=> gamma-Glutamyl-beta-aminopropiononitrile + H2O (R03971, EC 2.3.2.2). Catalysed by gamma-glutamyltranspeptidase / glutathione hydrolase: ggt.
* Dhurrin => (S)-4-Hydroxymandelonitrile. Dhurrin + H2O <=> (S)-4-Hydroxymandelonitrile + beta-D-Glucose (R10035, EC 3.2.1.21). Catalysed by beta-glucosidase: AL538_18820.
* Glycine <=> L-Serine. 5,10-Methylenetetrahydrofolate + Glycine + H2O <=> Tetrahydrofolate + L-Serine (R00945, EC 2.1.2.1). Catalysed by glycine hydroxymethyltransferase: glyA (AL538_23870), glyA (AL538_13035).
* Prunasin => Mandelonitrile. Prunasin + H2O <=> Mandelonitrile + D-Glucose (R02558, EC 3.2.1.21). Catalysed by beta-glucosidase: AL538_18820.
* Amygdalin => Prunasin. Prunasin + D-Glucose <=> Amygdalin + H2O (R02985, EC 3.2.1.21). Catalysed by beta-glucosidase: AL538_18820.
* Lotaustralin => (2R)-2-Hydroxy-2-methylbutanenitrile. Lotaustralin + H2O <=> (2R)-2-Hydroxy-2-methylbutanenitrile + beta-D-Glucose (R10039, EC 3.2.1.21). Catalysed by beta-glucosidase: AL538_18820.
* Linamarin => Acetone cyanohydrin. Linamarin + H2O <=> Acetone cyanohydrin + beta-D-Glucose (R10040, EC 3.2.1.21). Catalysed by beta-glucosidase: AL538_18820.

The pathway described above: Cyanoamino acid metabolism - Vibrio harveyi
KEGG pathway vhr00460
Class: Metabolism > Metabolism of other amino acids
